L-proline biosynthesis in Lonepinella koalarum

Class: Amino-acid biosynthesis. Proteins placed by automatic annotation (unreviewed entries).

Sub-pathway: L-glutamate 5-semialdehyde from L-glutamate
Step 1 of 2: glutamate 5-kinase (EC 2.7.2.11). Genes: proB (EV692_1550, A0A4R1KWI9)
  L-glutamate + ATP = L-glutamyl 5-phosphate + ADP [RHEA:14877]
Step 2 of 2: glutamate-5-semialdehyde dehydrogenase (EC 1.2.1.41). Genes: proA (EV692_0899, A0A4R1KYN0)
  L-glutamate 5-semialdehyde + phosphate + NADP(+) = L-glutamyl 5-phosphate + NADPH + H(+) [RHEA:19541]

Sub-pathway: L-glutamate 5-semialdehyde from L-ornithine
Step 1 of 1: ornithine aminotransferase (EC 2.6.1.13). Genes: rocD (EV692_1672, A0A4R1KTA7)
  a 2-oxocarboxylate + L-ornithine = L-glutamate 5-semialdehyde + an L-alpha-amino acid [RHEA:13877]

Sub-pathway: L-proline from L-glutamate 5-semialdehyde
Step 1 of 1: pyrroline-5-carboxylate reductase (EC 1.5.1.2). Genes: proC (EV692_1425, A0A4R1KY33)
  L-proline + NADP(+) = (S)-1-pyrroline-5-carboxylate + NADPH + 2 H(+) [RHEA:14109]
  L-proline + NAD(+) = (S)-1-pyrroline-5-carboxylate + NADH + 2 H(+) [RHEA:14105]
